Protein translocation > chloroplast > inner envelope Sec2 post-import insertion system
Sequoiadendron giganteum, MapMan bin assignment (PLAZA 5.0)

Identifier: 23.1.4
Parent bin: Protein translocation > chloroplast
Child terms with annotated genes: Protein translocation > chloroplast > inner envelope Sec2 post-import insertion system > component SecA2 (1); Protein translocation > chloroplast > inner envelope Sec2 post-import insertion system > component SecE2 (1)

Protein translocation > chloroplast > inner envelope Sec2 post-import insertion system > component SecA2 (1):
SEGI_39736

Protein translocation > chloroplast > inner envelope Sec2 post-import insertion system > component SecE2 (1):
SEGI_00987
